Microglia pathogen phagocytosis pathway
Organism: Sus scrofa. WikiPathways WP3937.
This pathway was inferred from Mus musculus pathway "Microglia Pathogen Phagocytosis Pathway", WP3626 revision 87399, with a 94.0% conversion rate.
Classified as: innate immune response pathway; microglial cell; Alzheimer's disease pathway

Pathogens are recognized by complement C1q or immunoglobulin (IgG) that bind to microglia complement receptors (e.g., ITGAM/ITGB2) or Fc-receptors (e.g., FCGR1) that signal via the immunoreceptor tyrosine-based activation motif (ITAM)-containing adaptor molecules TYROBP or FCER1G, respectively. Alternatively, pathogens are directly recognized by classical innate immune receptors (e.g., TREM2) that require the interaction with TYROBP for further signaling.

Proteins on this pathway have targeted assays available via the CPTAC Assay Portal.

Interactions:
- (C1QA, C1QB, C1QC) leads to Pathogen (dashed line)
- Pathogen leads to (TREM1, TREM2, TREM3) (dashed line)
- Pathogen leads to (ITGAM, ITGB2) (dashed line)
- Pathogen leads to FCGR1A (dashed line)
- IgG leads to Pathogen (dashed line)
- (PLCG2 {P}, LAT, VAV1, VAV2, VAV3) leads to (RAC1, RAC2, RAC3) (inhibited by PTPN6)
- (RAC1, RAC2, RAC3) leads to (NCF1 {P}, NCF4, NCF2, RAC1, RAC2, RAC3, GP91-PHOX (CYBB), CYBA)
- (RAC1, RAC2, RAC3) leads to NCKAP1L
- (NCF1 {P}, NCF4, NCF2, RAC1, RAC2, RAC3, GP91-PHOX (CYBB), CYBA) is converted to Oxygen
- Oxygen inhibits Pathogen (dashed line)
- NCKAP1L leads to ARPC1B
- ARPC1B leads to Actin reorganization
- Actin reorganization leads to Phagocytosis migration
- LYN leads to (TYROBP {P}, FCER1G {P})
- LYN leads to SIGLEC7 (LOC100515209) {P}
- HCK leads to (TYROBP {P}, FCER1G {P})
- HCK leads to SIGLEC7 (LOC100515209) {P}
- PTPN6 inhibits SYK (dashed line)
- SYK leads to PLCG2 {P}
- SYK leads to Pik3 {P}
- PLCG2 {P} leads to PIP2
- PIP2 is converted to PIP3 (stimulated by Pik3 {P} (itself inhibited by PTPN6))
- Pik3 {P} leads to NCF1
- GP91-PHOX (CYBB) is converted to (NCF1 {P}, NCF4, NCF2, RAC1, RAC2, RAC3, GP91-PHOX (CYBB), CYBA)
- (NCF4, NCF2, NCF1) is converted to (NCF1 {P}, NCF4, NCF2, RAC1, RAC2, RAC3, GP91-PHOX (CYBB), CYBA)

Also drawn, without a connecting line: Pik3 (PIK3R1, PIK3CG, PIK3CA, PIK3CD, PIK3CB, PIK3R2, PIK3C3, PIK3C2A, PIK3R6, PIK3R3)

Genes and proteins (40): HCK, C1QA, TYROBP, SYK, PIK3R1, LOC100515209, TREM1, FCER1G, FCGR1A, ITGAM, TREM2, ITGB2, LYN, PTPN6, PLCG2, LAT, RAC1, RAC2, RAC3, VAV1, VAV2, VAV3, NCKAP1L, ARPC1B, NCF4, NCF2, NCF1, CYBB, CYBA, C1QB, C1QC, PIK3CG, PIK3CA, PIK3CD, PIK3CB, PIK3R2, PIK3C3, PIK3C2A, PIK3R6, PIK3R3

Metabolites: Oxygen (HMDB0001377), PIP2 (Wikidata Q27088398), PIP3 (HMDB0004249)

Diagram labels: Oxidative burst; Vesicle; Microglia
Notes on components:
- SIGLEC7 (LOC100515209) {P}: Siglece interacts with Ptpn6 according to BioGRID
References:
- Zhang B et al. (2013) Integrated systems approach identifies genetic nodes and networks in late-onset Alzheimer's disease. Cell. PMID 23622250